# Predicted complex EFL1-GATA1-TRIP6-WTIP
Organism: Homo sapiens
Complex Portal accession: CPX-18826

Components:
- WTIP (Wilms tumor protein 1-interacting protein, UniProt A6NIX2)
- GATA1 (Erythroid transcription factor, UniProt P15976)
- TRIP6 (Thyroid receptor-interacting protein 6, UniProt Q15654)
- EFL1 (Elongation factor-like GTPase 1, UniProt Q7Z2Z2)

hu.MAP: huMAP3_10237.1
Evidence: machine learning method evidence used in automatic assertion (ECO:0008004)